EMBL GEMs Mariniblastus fucicola FC18: Glycolysis / Gluconeogenesis
Organism: Mariniblastus fucicola FC18
24 reactions and 31 genes.
The model file names no subsystems; reactions are grouped by the subsystem or pathway that their identifiers have in BiGG, VMH, KEGG or MetaCyc, so a group may be only a fragment of its pathway.

1. Alcohol dehydrogenase (ethanol, NADP), EC 1.1.1.1, 1.1.1.184, 1.1.1.2
   Ethanol + NADP+ ⇌ Acetaldehyde + H+ + NADPH  (cytosol)
   Genes: WP_075082778.1 or WP_075082826.1 or WP_075083324.1

2. Enolase, EC 4.2.1.11
   D-Glycerate 2-phosphate ⇌ H2O + Phosphoenolpyruvate  (cytosol)
   Genes: WP_075085653.1

3. Pyruvate kinase, EC 2.7.1.40
   ADP + H+ + Phosphoenolpyruvate → ATP + Pyruvate  (cytosol)
   Genes: WP_075083687.1 or WP_075083736.1

4. Pyruvate dehydrogenase, EC 2.3.1.12
   CoA + NAD+ + Pyruvate → Acetyl-CoA + CO2 + NADH  (cytosol)
   Genes: (WP_075081767.1 and WP_075086016.1 and WP_075086017.1) or (WP_075085460.1 and WP_075086016.1 and WP_075086017.1)

5. Pyruvate-ferredoxin oxidoreductase, EC 1.2.7.1, 1.2.7.11
   CoA + Pyruvate + 2 Oxidized ferredoxin → Acetyl-CoA + CO2 + H+ + 2 Reduced ferredoxin  (cytosol)

6. Glucose-1-phosphatase, EC 3.1.3.10
   D-Glucose 1-phosphate + H2O → D-Glucose + Phosphate  (periplasm)
   Genes: WP_075085117.1

7. Glycine-cleavage complex, EC 1.8.1.4
   NAD+ + Dihydrolipolprotein → H+ + NADH + Lipoylprotein  (cytosol)
   Genes: WP_075085460.1 or WP_087149607.1

8. Hexokinase (D-glucose:ATP), EC 2.7.1.2
   ATP + D-Glucose → ADP + D-Glucose 6-phosphate + H+  (cytosol)
   Genes: WP_075085932.1 or WP_075086388.1

9. Glucose-6-phosphate isomerase, EC 5.3.1.9
   D-Glucose 6-phosphate ⇌ D-Fructose 6-phosphate  (cytosol)
   Genes: WP_075084186.1

10. Fructose 6-phosphate aldolase, EC 4.1.2
   D-Fructose 6-phosphate ⇌ Dihydroxyacetone + Glyceraldehyde 3-phosphate  (cytosol)

11. Fructose-bisphosphate aldolase, EC 4.1.2.13
   D-Fructose 1,6-bisphosphate ⇌ Dihydroxyacetone phosphate + Glyceraldehyde 3-phosphate  (cytosol)
   Genes: WP_075083698.1

12. Triose-phosphate isomerase, EC 5.3.1.1
   Dihydroxyacetone phosphate ⇌ Glyceraldehyde 3-phosphate  (cytosol)
   Genes: WP_075083961.1 or WP_075084681.1

13. Glyceraldehyde-3-phosphate dehydrogenase, EC 1.2.1.59
   Glyceraldehyde 3-phosphate + NAD+ + Phosphate ⇌ 3-Phospho-D-glyceroyl phosphate + H+ + NADH  (cytosol)
   Genes: WP_075086114.1

14. Glyceraldehyde-3-phosphate dehydrogenase (NAD(P)+) (phosphorylating), EC 1.2.1.59
   3-Phospho-D-glyceroyl phosphate + H+ + NADPH → Glyceraldehyde 3-phosphate + NADP+ + Phosphate  (cytosol)
   Genes: WP_075086114.1

15. Phosphoglycerate kinase, EC 2.7.2.3
   3-Phospho-D-glycerate + ATP ⇌ 3-Phospho-D-glyceroyl phosphate + ADP  (cytosol)
   Genes: WP_075084681.1

16. Phosphofructokinase, EC 2.7.1.11
   ATP + D-Fructose 6-phosphate → ADP + D-Fructose 1,6-bisphosphate + H+  (cytosol)
   Genes: WP_075083427.1

17. Fructose-bisphosphatase, EC 3.1.3.11
   D-Fructose 1,6-bisphosphate + H2O → D-Fructose 6-phosphate + Phosphate  (cytosol)
   Genes: WP_084416881.1

18. Phosphofructokinase (ppi-dependent, EC 2.7.1.90
   D-Fructose 6-phosphate + Diphosphate → D-Fructose 1,6-bisphosphate + H+ + Phosphate  (cytosol)
   Genes: WP_075083304.1

19. Phosphoglycerate mutase, EC 5.4.2.12
   D-Glycerate 2-phosphate ⇌ 3-Phospho-D-glycerate  (cytosol)
   Genes: WP_075084135.1 or WP_075086150.1 or WP_075086240.1 or WP_084417177.1

20. 1,4-alpha-glucan branching enzyme (glycogen -> bglycogen), EC 2.4.1.18
   Glycogen → Branching glycogen  (cytosol)
   Genes: WP_084417467.1

21. Glycogen phosphorylase, EC 2.4.1.1
   Branching glycogen + Phosphate → D-Glucose 1-phosphate  (cytosol)

22. Glucose-1-phosphate adenylyltransferase, EC 2.7.7.27
   ATP + D-Glucose 1-phosphate + H+ → ADPglucose + Diphosphate  (cytosol)
   Genes: WP_075085117.1 or WP_075085255.1 or WP_084417276.1

23. Glycogen synthase (ADPGlc), EC 2.4.1.21
   ADPglucose → ADP + Glycogen + H+  (cytosol)
   Genes: WP_075085750.1

24. Glycogen phosphorylase
   Glycogen + Phosphate → D-Glucose 1-phosphate  (cytosol)
   Genes: WP_075085957.1 or WP_084417467.1

Genes: WP_075082778.1, WP_075082826.1, WP_075083324.1, WP_075085653.1, WP_075083698.1, WP_084416881.1, WP_075085117.1, WP_075086114.1, WP_075085460.1, WP_087149607.1, WP_084417467.1, WP_075085957.1, WP_075085750.1, WP_075085255.1, WP_084417276.1, WP_075085932.1, WP_075086388.1, WP_075081767.1, WP_075086016.1, WP_075086017.1, WP_075083427.1, WP_075083304.1, WP_075084186.1, WP_075084681.1, WP_075084135.1, WP_075086150.1, WP_075086240.1, WP_084417177.1, WP_075083687.1, WP_075083736.1, WP_075083961.1